Guanine degradation in Cupriavidus alkaliphilus

Class: Purine metabolism. Proteins placed by automatic annotation (unreviewed entries).

Sub-pathway: xanthine from guanine
Step 1 of 1: guanine deaminase (EC 3.5.4.3). Genes: FHX61_003027 (A0A7W4VB48)
  guanine + H2O + H(+) = xanthine + NH4(+) [RHEA:14665]
